# Galactose metabolism - Thermocaproicibacter melissae
KEGG pathway tmel00052
Organism: Thermocaproicibacter melissae (Prokaryotes > Bacteria > Clostridia > Thermocaproicibacter)
The steps and any description are KEGG's general ones. This genome's genes are matched to them by orthology.
Class: Metabolism > Carbohydrate metabolism

[Galactose degradation, Leloir pathway, galactose => alpha-D-glucose-1P (module M00632, partly present)]
(1) D-Galactose <=> alpha-D-Galactose (R10619, EC 5.1.3.3). Catalysed by aldose 1-epimerase: NOG13_05060.
(2) alpha-D-Galactose => alpha-D-Galactose 1-phosphate. ATP + alpha-D-Galactose <=> ADP + alpha-D-Galactose 1-phosphate (R01092, EC 2.7.1.6). Catalysed by galactokinase: NOG13_01560.
(3) alpha-D-Galactose 1-phosphate + UDP-glucose <=> UDP-alpha-D-galactose + D-Glucose 1-phosphate. Reaction R00955. No gene is listed for this step.
(4) UDP-alpha-D-galactose <=> UDP-glucose. UDP-glucose <=> UDP-alpha-D-galactose (R00291, EC 5.1.3.2). Catalysed by UDP-glucose 4-epimerase: galE (NOG13_01565).

[Further reactions]
D-Tagatose 6-phosphate <=> D-Tagatose 1,6-bisphosphate. D-Tagatose 6-phosphate + ATP <=> D-Tagatose 1,6-bisphosphate + ADP (R03236, EC 2.7.1.11). Catalysed by 6-phosphofructokinase 1: pfkA (NOG13_08680).
D-Tagatose 6-phosphate <=> D-Tagatose 1,6-bisphosphate. CTP + D-Tagatose 6-phosphate <=> CDP + D-Tagatose 1,6-bisphosphate (R03237, EC 2.7.1.11). Catalysed by 6-phosphofructokinase 1: pfkA.
D-Tagatose 6-phosphate <=> D-Tagatose 1,6-bisphosphate. UTP + D-Tagatose 6-phosphate <=> UDP + D-Tagatose 1,6-bisphosphate (R03238, EC 2.7.1.11). Catalysed by 6-phosphofructokinase 1: pfkA.
D-Tagatose 6-phosphate <=> D-Tagatose 1,6-bisphosphate. ITP + D-Tagatose 6-phosphate <=> IDP + D-Tagatose 1,6-bisphosphate (R03239, EC 2.7.1.11). Catalysed by 6-phosphofructokinase 1: pfkA.
Lactose => alpha-D-Glucose + D-Galactose. Lactose + H2O <=> alpha-D-Glucose + D-Galactose (R01678, EC 3.2.1.23). Catalysed by beta-galactosidase: NOG13_00780, NOG13_03410.
alpha-D-Glucose <=> alpha-D-Glucose 6-phosphate. ATP + alpha-D-Glucose <=> ADP + alpha-D-Glucose 6-phosphate (R01786, EC 2.7.1.2). Catalysed by glucokinase: NOG13_05065.
Galactan => D-Galactose. Galactan + H2O <=> D-Galactose + Galactan (R01105, EC 3.2.1.23). Catalysed by beta-galactosidase: NOG13_00780, NOG13_03410.
D-Glucose 1-phosphate <=> UDP-glucose. UTP + D-Glucose 1-phosphate <=> Diphosphate + UDP-glucose (R00289, EC 2.7.7.9). Catalysed by UTP--glucose-1-phosphate uridylyltransferase: galU (NOG13_04825).
D-Glucose 1-phosphate <=> alpha-D-Glucose 6-phosphate (R00959, EC 5.4.2.2). Catalysed by phosphoglucomutase: NOG13_01485.
